Methylglyoxal degradation in Pontivivens ytuae

Class: Secondary metabolite metabolism. Proteins placed by automatic annotation (unreviewed entries).

Sub-pathway: (R)-lactate from methylglyoxal
Step 2 of 2: hydroxyacylglutathione hydrolase (EC 3.1.2.6). Genes: gloB (I0K15_08865, A0A7S9LV96)
  an S-(2-hydroxyacyl)glutathione + H2O = a 2-hydroxy carboxylate + glutathione + H(+) [RHEA:21864]
